Chorismate biosynthesis in Zizania palustris

Class: Metabolic intermediate biosynthesis. Proteins placed by automatic annotation (unreviewed entries).

Sub-pathway: chorismate from D-erythrose 4-phosphate and phosphoenolpyruvate
Step 1 of 7: 3-deoxy-7-phosphoheptulonate synthase (EC 2.5.1.54). Genes: GUJ93_ZPchr0003g17212 (A0A8J5RYW0), GUJ93_ZPchr0008g13986 (A0A8J5RZH5), GUJ93_ZPchr0007g5920 (A0A8J5SPI5), GUJ93_ZPchr0010g9835 (A0A8J5W7G1), GUJ93_ZPchr0012g20730 (A0A8J5WMQ5), GUJ93_ZPchr0013g37849 (A0A8J6C201)
  D-erythrose 4-phosphate + phosphoenolpyruvate + H2O = 7-phospho-2-dehydro-3-deoxy-D-arabino-heptonate + phosphate [RHEA:14717]
Step 6 of 7: 3-phosphoshikimate 1-carboxyvinyltransferase (EC 2.5.1.19). Genes: GUJ93_ZPchr0012g20462 (A0A8J5WSC0)
  3-phosphoshikimate + phosphoenolpyruvate = 5-O-(1-carboxyvinyl)-3-phosphoshikimate + phosphate [RHEA:21256]

Not placed at a step:
Other members. Genes: GUJ93_ZPchr0009g1255 (A0A8J5RMX1), GUJ93_ZPchr0001g29662 (A0A8J5V661), GUJ93_ZPchr0008g14073 (A0A8J5VF34)
